Organism: Pseudoroseicyclus tamaricis. Proteins placed by automatic annotation (unreviewed entries).

Sub-pathway: isopentenyl diphosphate from 1-deoxy-D-xylulose 5-phosphate
Step 1 of 6: 1-deoxy-D-xylulose-5-phosphate reductoisomerase (EC 1.1.1.267). Genes: dxr (GZA08_06455, A0A6B2JPJ8)
  2-C-methyl-D-erythritol 4-phosphate + NADP(+) = 1-deoxy-D-xylulose 5-phosphate + NADPH + H(+) [RHEA:13717]
Step 3 of 6: 4-(cytidine 5'-diphospho)-2-C-methyl-D-erythritol kinase (EC 2.7.1.148). Genes: ispE (GZA08_00695, A0A6B2JZD9)
  4-CDP-2-C-methyl-D-erythritol + ATP = 4-CDP-2-C-methyl-D-erythritol 2-phosphate + ADP + H(+) [RHEA:18437]
Step 4 of 6: 2-C-methyl-D-erythritol 2,4-cyclodiphosphate synthase (EC 4.6.1.12); 2-C-methyl-D-erythritol 4-phosphate cytidylyltransferase (EC 2.7.7.60). Genes: ispDF (GZA08_10080, A0A6B2JIT1)
  4-CDP-2-C-methyl-D-erythritol 2-phosphate = 2-C-methyl-D-erythritol 2,4-cyclic diphosphate + CMP [RHEA:23864]
  2-C-methyl-D-erythritol 4-phosphate + CTP + H(+) = 4-CDP-2-C-methyl-D-erythritol + diphosphate [RHEA:13429]
Step 5 of 6: (E)-4-hydroxy-3-methylbut-2-enyl-diphosphate synthase (flavodoxin) (EC 1.17.7.3). Genes: ispG (GZA08_05610, A0A6B2JR34)
  (2E)-4-hydroxy-3-methylbut-2-enyl diphosphate + oxidized [flavodoxin] + H2O + 2 H(+) = 2-C-methyl-D-erythritol 2,4-cyclic diphosphate + reduced [flavodoxin] [RHEA:43604]
Step 6 of 6: 4-hydroxy-3-methylbut-2-enyl diphosphate reductase (EC 1.17.7.4). Genes: ispH (GZA08_14220, A0A6B2JKT7)
  dimethylallyl diphosphate + 2 oxidized [2Fe-2S]-[ferredoxin] + H2O = (2E)-4-hydroxy-3-methylbut-2-enyl diphosphate + 2 reduced [2Fe-2S]-[ferredoxin] + 2 H(+) [RHEA:24825]
  isopentenyl diphosphate + 2 oxidized [2Fe-2S]-[ferredoxin] + H2O = (2E)-4-hydroxy-3-methylbut-2-enyl diphosphate + 2 reduced [2Fe-2S]-[ferredoxin] + 2 H(+) [RHEA:24488]

Pathway: isopentenyl diphosphate biosynthesis via DXP pathway (isoprenoid biosynthesis) in Pseudoroseicyclus tamaricis.
